Pathway: altered epidermal growth factor/neuregulin signaling pathway
Species: Sus scrofa
Database: Rat Genome Database Pathway Ontology annotations
Description: An epidermal growth factor/neuregulin signaling pathway that deviates from what its normal course should be. Deregulation of the pathway, mostly as upregulation due to the increased expression or amplification of ligands and/or receptors, or mutations leading to such increases, has been linked to numerous forms of cancer, such as pancreatic, lung, endometrial and breast.
Identifier: PW:0000775
Parent terms: is a epidermal growth factor/neuregulin signaling pathway; is a altered growth factor signaling pathway
Evidence codes: ISO sequence orthology

Genes annotated directly (4):
- EGF (epidermal growth factor): ISO PMID:19506583
- EGFR (epidermal growth factor receptor): ISO PMID:19506583
- ERBB2 (erb-b2 receptor tyrosine kinase 2): ISO PMID:19078924
- TGFA (transforming growth factor alpha): ISO PMID:19506583
